guanine and guanosine salvage I

Organism: Streptococcus thermophilus CBC-S77
Source: Streptococcus_thermophilus_CBC_S77_PGDB PathoLogic 1.0 (computationally predicted pathway/genome database)

Reactions in order:
1. guanosine + phosphate <=> guanine + α-D-ribose-1-phosphate (EC 2.4.2.15, 2.4.2.1; RXN0-5199)
   enzyme: Purine nucleoside phosphorylase DeoD-type, encoded by deoD_3 (NDNNOAAD_01265), deoD_2 (NDNNOAAD_00414), deoD_1 (NDNNOAAD_00247)
2. guanine + 5-phospho-α-D-ribose 1-diphosphate => GMP + diphosphate (EC 2.4.2.8; GUANPRIBOSYLTRAN-RXN)
   enzyme: Hypoxanthine-guanine phosphoribosyltransferase, encoded by hpt (NDNNOAAD_00648)
   enzyme: Xanthine phosphoribosyltransferase, encoded by xpt (NDNNOAAD_01064)

Genes (5): deoD_3, deoD_2, deoD_1, hpt, xpt

Identifier: PWY-6620
Pathway class: Guanine and Guanosine Salvage
Linked pathways: GMP -> superpathway of guanosine nucleotides de novo biosynthesis II
Evidence: computational
